ANGPT2
Organism: Sus scrofa
Protein name: Angiopoietin-2

Receptors in cell-cell communication lists:
- ITGA5: listed by ConnectomeDB2025; inferred from the human pair; PMID 16424009
- ITGAV: listed by ConnectomeDB2025; inferred from the human pair; PMID 16424009
- ITGB1 (Integrin beta-1): listed by ConnectomeDB2025; inferred from the human pair; PMID 16424009, 25635707
- TEK: listed by ConnectomeDB2025; inferred from the human pair; PMID 9204896, 9723709